EMBL GEMs Hyphomicrobium nitrativorans NL23: Amino acids and related molecules
Organism: Hyphomicrobium nitrativorans NL23
4 reactions and 3 genes.
The model file names no subsystems; reactions are grouped by the subsystem or pathway that their identifiers have in BiGG, VMH, KEGG or MetaCyc, so a group may be only a fragment of its pathway.

1. Histidinol phosphate transaminase (HSTPTr), EC 2.6.1.9
   L-Glutamate + 3-(Imidazol-4-yl)-2-oxopropyl phosphate => 2-Oxoglutarate + H+ + L-Histidinol phosphate  (cytosol)
   Genes: WP_023786002.1

2. Ornithine carbamoyltransferase (OCBT_1), EC 2.1.3.3
   Carbamoyl phosphate + L Ornithine <=> L-Citrulline + H+ + Phosphate  (cytosol)
   Genes: WP_023785598.1

3. Phosphoribosyl AMP cyclohydrolase (PRAMPC_1), EC 3.5.4.19
   H+ + H2O + 1-(5-Phosphoribosyl)-AMP => 1-(5-Phosphoribosyl)-5-[(5-phosphoribosylamino)methylideneamino]imidazole-4-carboxamide  (cytosol)
   Genes: WP_023785820.1

4. 2 keto 4 methylthiobutyrate transamination (UNK5)
   L-Aspartate + 2-keto-4-methylthiobutyrate => L-Methionine + Oxaloacetate  (cytosol)

Genes: WP_023786002.1, WP_023785598.1, WP_023785820.1